UDP-alpha-D-xylose biosynthesis in Tsuneonella aeria

Class: Nucleotide-sugar biosynthesis. Proteins placed by automatic annotation (unreviewed entries).

Other members. Genes: GRI40_09770 (A0A6I4TE50)
